Pathway: Methane metabolism - Brachyspira intermedia
KEGG pathway bip00680
Organism: Brachyspira intermedia (Prokaryotes > Bacteria > Spirochaetota > Brachyspira)
Genes are placed on KEGG's reference pathway by orthology. The organism may not use every step.
Class: Metabolism > Energy metabolism

## Serine biosynthesis, glycerate-3P => serine (module M00020, partly present)
1. 3-Phospho-D-glycerate => 3-Phosphonooxypyruvate. 3-Phospho-D-glycerate + NAD+ <=> 3-Phosphonooxypyruvate + NADH + H+ (R01513, EC 1.1.1.95). Catalysed by D-3-phosphoglycerate dehydrogenase / 2-oxoglutarate reductase: serA (Bint_1254).
2. 3-Phosphonooxypyruvate => O-Phospho-L-serine. Reaction R04173. No gene is listed for this step.
3. O-Phospho-L-serine => L-Serine. O-Phospho-L-serine + H2O <=> L-Serine + Orthophosphate (R00582, EC 3.1.3.3). Catalysed by phosphoserine phosphatase: serB (Bint_1255).

## Formaldehyde assimilation, ribulose monophosphate pathway (module M00345, partly present)
1. D-Ribulose 5-phosphate + Formaldehyde => D-arabino-Hex-3-ulose 6-phosphate. Reaction R05338. No gene is listed for this step.
2. D-arabino-Hex-3-ulose 6-phosphate => D-Fructose 6-phosphate. Reaction R05339. No gene is listed for this step.
3. D-Fructose 6-phosphate => D-Fructose 1,6-bisphosphate. ATP + D-Fructose 6-phosphate <=> ADP + D-Fructose 1,6-bisphosphate (R00756, EC 2.7.1.11). Catalysed by 6-phosphofructokinase 1: pfkA (Bint_0684).
4. D-Fructose 1,6-bisphosphate <=> D-Glyceraldehyde 3-phosphate. D-Fructose 1,6-bisphosphate <=> Glycerone phosphate + D-Glyceraldehyde 3-phosphate (R01068, EC 4.1.2.13). Catalysed by fructose-bisphosphate aldolase, class II: Bint_1785.

## Further reactions
  Glycine => L-Serine. 5,10-Methylenetetrahydrofolate + Glycine + H2O <=> Tetrahydrofolate + L-Serine (R00945, EC 2.1.2.1). Catalysed by glycine hydroxymethyltransferase: glyA (Bint_2291).
  Hydroxypyruvate => D-Glycerate. D-Glycerate + NAD+ <=> Hydroxypyruvate + NADH + H+ (R01388, EC 1.1.1.29). Catalysed by glycerate dehydrogenase: Bint_2631.
  2-Phospho-D-glycerate <=> Phosphoenolpyruvate. 2-Phospho-D-glycerate <=> Phosphoenolpyruvate + H2O (R00658, EC 4.2.1.11). Catalysed by enolase 1/2/3: eno (Bint_2816).
  Acetate <=> Acetyl phosphate. ATP + Acetate <=> ADP + Acetyl phosphate (R00315, EC 2.7.2.1). Catalysed by acetate kinase: ackA (Bint_1716).
  Acetyl phosphate <=> Acetyl-CoA. Acetyl-CoA + Orthophosphate <=> CoA + Acetyl phosphate (R00230, EC 2.3.1.8). Catalysed by phosphate acetyltransferase: Bint_1300.
  D-Fructose 1,6-bisphosphate => D-Fructose 6-phosphate. D-Fructose 1,6-bisphosphate + H2O <=> D-Fructose 6-phosphate + Orthophosphate (R00762, EC 3.1.3.11). Catalysed by fructose-1,6-bisphosphatase III: Bint_2853.
  L-Serine => 5,10-Methylenetetrahydromethanopterin. L-Serine + 5,6,7,8-Tetrahydromethanopterin <=> 5,10-Methylenetetrahydromethanopterin + Glycine + H2O (R09099, EC 2.1.2.1). Catalysed by glycine hydroxymethyltransferase: glyA.
  2-Phospho-D-glycerate <=> 3-Phospho-D-glycerate (R01518, EC 5.4.2.11). Catalysed by 2,3-bisphosphoglycerate-dependent phosphoglycerate mutase: Bint_2822.
  Acetyl-CoA => Pyruvate. 2 Reduced ferredoxin + Acetyl-CoA + CO2 + 2 H+ <=> 2 Oxidized ferredoxin + Pyruvate + CoA (R01196, EC 1.2.7.1). Catalysed by pyruvate ferredoxin oxidoreductase alpha subunit: porA (Bint_2763); pyruvate ferredoxin oxidoreductase gamma subunit: porG (Bint_2764).
